CABLES2: predicted functional interactions
Reactome functional interaction network. Organism: Homo sapiens.

- CABLES2 has a predicted functional interaction (classifier score) with CDK3 (0.91), CDK5 (0.94).